# Degradation of flavonoids - Georgenia yuyongxinii
KEGG pathway gyu00946
Organism: Georgenia yuyongxinii (Prokaryotes > Bacteria > Actinomycetota > Georgenia)
Projected from a reference pathway through KEGG orthologs, so not all of it need apply to this organism.
Class: Metabolism > Biosynthesis of other secondary metabolites

[Reactions]
* Daidzin => Daidzein. Daidzin + H2O <=> Daidzein + beta-D-Glucose (R13051, EC 3.2.1.21). Catalysed by beta-glucosidase: FE374_06290, FE374_10475; beta-glucosidase: FE374_13330.
* Genistin => Genistein. Genistin + H2O <=> Genistein + beta-D-Glucose (R13052, EC 3.2.1.21). Catalysed by beta-glucosidase: FE374_06290, FE374_10475; beta-glucosidase: FE374_13330.
* Isoquercitrin => Quercetin. Isoquercitrin + H2O <=> Quercetin + beta-D-Glucose (R13065, EC 3.2.1.21). Catalysed by beta-glucosidase: FE374_06290, FE374_10475; beta-glucosidase: FE374_13330.
* Naringenin 7-O-beta-D-glucoside => Naringenin. Naringenin 7-O-beta-D-glucoside + H2O <=> Naringenin + beta-D-Glucose (R13081, EC 3.2.1.21). Catalysed by beta-glucosidase: FE374_06290, FE374_10475; beta-glucosidase: FE374_13330.
